Histidine metabolism - Campylobacter ureolyticus
KEGG pathway cure00340
Organism: Campylobacter ureolyticus (Prokaryotes > Bacteria > Campylobacterota > Campylobacter)
Genes are placed on KEGG's reference pathway by orthology. The organism may not use every step.
Class: Metabolism > Amino acid metabolism

Histidine biosynthesis, PRPP => histidine (module M00026, partly present):
1) 5-Phospho-alpha-D-ribose 1-diphosphate <=> 1-(5-Phospho-D-ribosyl)-ATP. 1-(5-Phospho-D-ribosyl)-ATP + Diphosphate <=> ATP + 5-Phospho-alpha-D-ribose 1-diphosphate (R01071, EC 2.4.2.17). Catalysed by ATP phosphoribosyltransferase: hisG(S) (CUREO_1392).
2) 1-(5-Phospho-D-ribosyl)-ATP => Phosphoribosyl-AMP. 1-(5-Phospho-D-ribosyl)-ATP + H2O <=> Phosphoribosyl-AMP + Diphosphate (R04035, EC 3.6.1.31). Catalysed by phosphoribosyl-AMP cyclohydrolase / phosphoribosyl-ATP pyrophosphohydrolase: hisIE (CUREO_0077).
3) Phosphoribosyl-AMP => 5-(5-Phospho-D-ribosylaminoformimino)-1-(5-phosphoribosyl)-imidazole-4-carboxamide. Phosphoribosyl-AMP + H2O <=> 5-(5-Phospho-D-ribosylaminoformimino)-1-(5-phosphoribosyl)-imidazole-4-carboxamide (R04037, EC 3.5.4.19). Catalysed by phosphoribosyl-AMP cyclohydrolase / phosphoribosyl-ATP pyrophosphohydrolase: hisIE.
4) 5-(5-Phospho-D-ribosylaminoformimino)-1-(5-phosphoribosyl)-imidazole-4-carboxamide <=> N-(5'-Phospho-D-1'-ribulosylformimino)-5-amino-1-(5''-phospho-D-ribosyl)-4-imidazolecarboxamide (R04640, EC 5.3.1.16). Catalysed by phosphoribosylformimino-5-aminoimidazole carboxamide ribotide isomerase: hisA (CUREO_1366).
5) N-(5'-Phospho-D-1'-ribulosylformimino)-5-amino-1-(5''-phospho-D-ribosyl)-4-imidazolecarboxamide => D-erythro-1-(Imidazol-4-yl)glycerol 3-phosphate. N-(5'-Phospho-D-1'-ribulosylformimino)-5-amino-1-(5''-phospho-D-ribosyl)-4-imidazolecarboxamide + L-Glutamine <=> D-erythro-1-(Imidazol-4-yl)glycerol 3-phosphate + 1-(5'-Phosphoribosyl)-5-amino-4-imidazolecarboxamide + L-Glutamate (R04558, EC 4.3.2.10). Catalysed by imidazole glycerol-phosphate synthase subunit HisF: hisF (CUREO_0046).
6) D-erythro-1-(Imidazol-4-yl)glycerol 3-phosphate => 3-(Imidazol-4-yl)-2-oxopropyl phosphate. D-erythro-1-(Imidazol-4-yl)glycerol 3-phosphate <=> 3-(Imidazol-4-yl)-2-oxopropyl phosphate + H2O (R03457, EC 4.2.1.19). Catalysed by imidazoleglycerol-phosphate dehydratase: hisB (CUREO_0928).
7) 3-(Imidazol-4-yl)-2-oxopropyl phosphate <=> L-Histidinol phosphate. L-Histidinol phosphate + 2-Oxoglutarate <=> 3-(Imidazol-4-yl)-2-oxopropyl phosphate + L-Glutamate (R03243, EC 2.6.1.9). Catalysed by histidinol-phosphate aminotransferase: hisC (CUREO_1462).
8) L-Histidinol phosphate => L-Histidinol. Reaction R03013. No gene is listed for this step.
9) L-Histidinol => L-Histidinal. L-Histidinol + NAD+ <=> L-Histidinal + NADH + H+ (R03012, EC 1.1.1.23). Catalysed by histidinol dehydrogenase: hisD (CUREO_1152).
10) L-Histidinal => L-Histidine. L-Histidinal + H2O + NAD+ <=> L-Histidine + NADH + H+ (R01163, EC 1.1.1.23). Catalysed by histidinol dehydrogenase: hisD.

Further reactions:
- Imidazole-4-acetaldehyde => Imidazole-4-acetate. Imidazole-4-acetaldehyde + NAD+ + H2O <=> Imidazole-4-acetate + NADH + H+ (R04065, EC 1.2.1.3). Catalysed by aldehyde dehydrogenase (NAD+): CUREO_1291.
